Protein biosynthesis > organelle machinery > mitochondrial ribosome > large ribosomal subunit proteome > component mtRPL14
Olea europaea, MapMan bin assignment (PLAZA 5.0)

Identifier: 17.7.1.1.13
Parent bin: Protein biosynthesis > organelle machinery > mitochondrial ribosome > large ribosomal subunit proteome

Genes assigned to this bin (1):
- Oeu040095.1
